Polypeptide chain elongation in Onishia taeanensis

Class: Protein biosynthesis. Proteins placed by automatic annotation (unreviewed entries).

Other members. Genes: efp (SAMN05216571_101282, A0A1G7N8G6)
